Pyridoxal 5'-phosphate biosynthesis in Kribbella sindirgiensis

Class: Cofactor biosynthesis. Proteins placed by automatic annotation (unreviewed entries).

Member: pyridoxal 5'-phosphate synthase (glutamine hydrolyzing) (EC 4.3.3.6). Genes: pdxS (E0H50_29510, A0A4V2M2J9)
  aldehydo-D-ribose 5-phosphate + D-glyceraldehyde 3-phosphate + L-glutamine = pyridoxal 5'-phosphate + L-glutamate + phosphate + 3 H2O + H(+) [RHEA:31507]
Member: pyridoxal 5'-phosphate synthase (glutamine hydrolyzing) (EC 4.3.3.6); glutaminase (EC 3.5.1.2). Genes: pdxT (E0H50_29520, A0A4R0I6D7)
  aldehydo-D-ribose 5-phosphate + D-glyceraldehyde 3-phosphate + L-glutamine = pyridoxal 5'-phosphate + L-glutamate + phosphate + 3 H2O + H(+) [RHEA:31507]
  L-glutamine + H2O = L-glutamate + NH4(+) [RHEA:15889]
